A KEGG organism pathway
Organism: Pseudoalteromonas luteoviolacea (Prokaryotes > Bacteria > other Gammaproteobacteria > Pseudoalteromonas)
Projected from a reference pathway through KEGG orthologs, so not all of it need apply to this organism.

## Genes
S4054249_04095: RNA chaperone Hfq [K03666]
S4054249_18890: acyl-homoserine-lactone synthase [K22954; EC 2.3.1.184]
S4054249_14225: anthranilate synthase component I [K01657; EC 4.1.3.27]
S4054249_14230: anthranilate synthase component II [K01658; EC 4.1.3.27]
S4054249_01560: anthranilate synthase component 2 [K01658; EC 4.1.3.27]
S4054249_03975: peptidase M23 [K08642; EC 3.4.24.-]
S4054249_23170: phospho-2-dehydro-3-deoxyheptonate aldolase [K01626; EC 2.5.1.54]
S4054249_08235: hypothetical protein [K01999]
S4054249_11940: hypothetical protein [K13816]
S4054249_13725: hypothetical protein [K20276]
S4054249_25475: hypothetical protein [K20276]
S4054249_06320: AMP-dependent synthetase [K01897; EC 6.2.1.3]
S4054249_22735: long-chain-fatty-acid--CoA ligase [K01897; EC 6.2.1.3]
S4054249_14160: Fur family transcriptional regulator [K09823]
S4054249_01770: transcriptional repressor [K09823]
S4054249_05240: GTP cyclohydrolase [K01497; EC 3.5.4.25]
ribD (S4054249_05470): bifunctional diaminohydroxyphosphoribosylaminopyrimidine deaminase/5-amino-6-(5-phosphoribosylamino)uracil reductase [K11752; EC 3.5.4.26, 1.1.1.193]
S4054249_07455: hypothetical protein [K09936]
S4054249_08860: RND transporter [K18139]
S4054249_07925: violacein biosynthesis enzyme VioE [K20088]
S4054249_20820: membrane protein insertase YidC [K03217]
S4054249_22690: peptidase S8 [K14645; EC 3.4.21.-]
S4054249_03820: peptidase S8 [K14645; EC 3.4.21.-]
S4054249_15070: alkaline serine protease [K14645; EC 3.4.21.-]
S4054249_00375: hypothetical protein [K14645; EC 3.4.21.-]
S4054249_07005: phosphohydrolase [K14645; EC 3.4.21.-]
S4054249_11005: serine protease [K14645; EC 3.4.21.-]
S4054249_21940: alkaline serine protease [K14645; EC 3.4.21.-]
S4054249_15285: hypothetical protein [K14645; EC 3.4.21.-]
S4054249_19595: preprotein translocase subunit SecE [K03073]
S4054249_15440: preprotein translocase subunit SecG [K03075]
secY (S4054249_00970): preprotein translocase subunit SecY [K03076]
yajC (S4054249_18180): preprotein translocase subunit YajC [K03210]
secA (S4054249_18730): preprotein translocase subunit SecA [K03070; EC 7.4.2.8]
S4054249_18025: signal recognition particle-docking protein FtsY [K03110]
S4054249_03690: protein-export chaperone SecB [K03071]
S4054249_15870: signal recognition particle protein [K03106; EC 3.6.5.4]
S4054249_13390: phospholipase [K01114; EC 3.1.4.3]
S4054249_20625: lantibiotic dehydratase [K20483; EC 3.13.2.4]
S4054249_20630: lantibiotic biosynthesis protein [K20484; EC 3.13.2.4]

The pathway described above: Quorum sensing - Pseudoalteromonas luteoviolacea
KEGG pathway plz02024
Class: Cellular Processes > Cellular community - prokaryotes

Quorum sensing (QS) is a regulatory system that allows bacteria to share information about cell density and adjust gene expression accordingly. All QS bacteria produce and release chemical signal molecules called autoinducers (AIs) that increase in concentration as a function of cell density. The most commonly studied AIs belong to one of the following three categories: acylated homoserine lactones, also referred to as AI-1, used by Gram-negative bacteria; peptide signals, used by Gram-positive bacteria; and AI-2, used by both Gram-negative and Gram-positive bacteria. QS can be divided into at least 4 steps: production of AIs by the bacterial cell; release of AIs, either actively or passively, into the surrounding environment; recognition of AIs by specific receptors; and leading to changes in gene regulation once they exceed a threshold concentration. The processes controlled by QS include virulence, competence, conjugation, antibiotic production, motility, sporulation, and biofilm formation.
